One subsystem of Path2Models BMID000000142260, a genome-scale metabolic model of Candidatus Nitrosopumilus koreensis AR1: 2 reactions and 2 genes.
The model assigns no subsystems; reactions are grouped by the KEGG pathway of their KEGG reaction, so a group may be only a fragment of its pathway. Arrows are two-way because the pipeline did not curate directions.

- D-glycero-beta-D-manno-heptose 1,7-bisphosphate + H2O ⇌ D-glycero-beta-D-manno-heptose 1-phosphate + phosphate in the intracellular. D-glycero-beta-D-manno-heptose 1,7-bisphosphate 7-phosphohydrolase (EC 3.1.3.82), encoded by NKOR_RS00445.
- sedoheptulose 7-phosphate(2-) ⇌ D-glycero-beta-D-manno-heptose 7-phosphate in the intracellular. D-glycero-beta-D-manno-heptose-7-phosphate aldose-ketose-isomerase (EC 5.3.1.28), encoded by NKOR_RS00440.

Subsystem: Lipopolysaccharide biosynthesis